Pathway: Selenocompound metabolism - Streptococcus ilei I-P16
KEGG pathway sip00450
Organism: Streptococcus ilei I-P16 (Prokaryotes > Bacteria > Bacilli > Streptococcus)
The steps and any description are KEGG's general ones. This genome's genes are matched to them by orthology.
Class: Metabolism > Metabolism of other amino acids

Reactions
- L-Selenocysteine => L-Alanine + Hydrogen selenide. L-Selenocysteine + Reduced acceptor <=> Hydrogen selenide + L-Alanine + Acceptor (R03599, EC 4.4.1.16). Catalysed by cysteine desulfurase / selenocysteine lyase: N597_01090.
- L-Selenocysteine => L-Selenocystathionine. O-Phosphorylhomoserine + L-Selenocysteine <=> L-Selenocystathionine + Orthophosphate (R04944, EC 2.5.1.48). Catalysed by cystathionine gamma-synthase: N597_06670.
- L-Selenocystathionine => Selenohomocysteine. L-Selenocystathionine + H2O <=> Selenohomocysteine + Ammonia + Pyruvate (R04941, EC 4.4.1.13). Catalysed by cysteine-S-conjugate beta-lyase: N597_06665.
- Selenohomocysteine => L-Selenomethionine. Selenohomocysteine + 5-Methyltetrahydropteroyltri-L-glutamate <=> L-Selenomethionine + Tetrahydropteroyltri-L-glutamate (R09365, EC 2.1.1.14). Catalysed by 5-methyltetrahydropteroyltriglutamate--homocysteine methyltransferase: N597_07430.
- L-Selenomethionine => Selenomethionyl-tRNA(Met). ATP + L-Selenomethionine + tRNA(Met) <=> AMP + Diphosphate + Selenomethionyl-tRNA(Met) (R04773, EC 6.1.1.10). Catalysed by methionyl-tRNA synthetase: N597_02130.
- L-Selenocysteine => L-Selenocystathionine. O-Succinyl-L-homoserine + L-Selenocysteine <=> L-Selenocystathionine + Succinate (R04946, EC 2.5.1.48). Catalysed by cystathionine gamma-synthase: N597_06670.
- Selenite => Hydrogen selenide. Hydrogen selenide + 3 NADP+ + 3 H2O <=> Selenite + 3 NADPH + 5 H+ (R03596, EC 1.8.1.9). Catalysed by thioredoxin reductase (NADPH): N597_01535.
- Methylselenic acid => Methaneselenol. 2 NADPH + 2 H+ + Methylselenic acid <=> 2 NADP+ + 2 H2O + Methaneselenol (R09372, EC 1.8.1.9). Catalysed by thioredoxin reductase (NADPH): N597_01535.

Compounds on the reference map, across all species
Protein; L-Alanine; Hydrogen selenide; Dimethyl selenide; Selenophosphoric acid; L-Selenomethionine; Selenomethionyl-tRNA(Met); Selenite; Adenylyl selenate; L-Selenocysteine; Se-Methyl-L-selenocysteine; Se-Methylselenomethionine; gamma-Glutamyl-Se-methylselenocysteine; Selenate; Selenohomocysteine; L-Selenocystathionine; Methaneselenol; L-Seryl-tRNA(Sec); L-Selenocysteinyl-tRNA(Sec); O-Phosphoseryl-tRNA(Sec); Selenodiglutathione; Glutathioselenol; Trimethylselenonium; 1-Methylseleno-N-acetyl-D-galactosamine; Methylselenic acid; Methylselenopyruvate; Methylselenocysteine Se-oxide
